Organism: Chryseobacterium oleae. Proteins placed by automatic annotation (unreviewed entries).

Member: phosphatidylglycerol--prolipoprotein diacylglyceryl transferase (EC 2.5.1.145). Genes: lgt (SAMN05421594_1788, A0A1I4XG14), lgt (SAMN05421594_2130, A0A1I4XU82)
  L-cysteinyl-[prolipoprotein] + a 1,2-diacyl-sn-glycero-3-phospho-(1'-sn-glycerol) = an S-1,2-diacyl-sn-glyceryl-L-cysteinyl-[prolipoprotein] + sn-glycerol 1-phosphate + H(+) [RHEA:56712]

Pathway: lipoprotein biosynthesis (diacylglyceryl transfer) (protein modification) in Chryseobacterium oleae.
